L-nicotianamine biosynthesis

Organism: Hordeum vulgare subsp. vulgare
Source: BarleyCyc enzyme list, placed on PMN pathways by enzyme name (computationally predicted pathway/genome database)

Reaction steps:
1. S-adenosyl-L-methionine => 3 H+ + L-nicotianamine + 3 S-methyl-5'-thioadenosine (EC 2.5.1.43; 2.5.1.43-RXN)
   enzyme: nicotianamine synthase, encoded by HORVU.MOREX.r3.4HG0415050, HORVU.MOREX.r3.4HG0417690, HORVU.MOREX.r3.6HG0571820, HORVU.MOREX.r3.2HG0099840, HORVU.MOREX.r3.6HG0628880, HORVU.MOREX.r3.6HG0628890, HORVU.MOREX.r3.6HG0630450, HORVU.MOREX.r3.4HG0382290, HORVU.MOREX.r3.4HG0382300, HORVU.MOREX.r3.4HG0382370, HORVU.MOREX.r3.4HG0382390, HORVU.MOREX.r3.4HG0382400, HORVU.MOREX.r3.4HG0382410, HORVU.MOREX.r3.2HG0110000

Genes (14): HORVU.MOREX.r3.4HG0415050, HORVU.MOREX.r3.4HG0417690, HORVU.MOREX.r3.6HG0571820, HORVU.MOREX.r3.2HG0099840, HORVU.MOREX.r3.6HG0628880, HORVU.MOREX.r3.6HG0628890, HORVU.MOREX.r3.6HG0630450, HORVU.MOREX.r3.4HG0382290, HORVU.MOREX.r3.4HG0382300, HORVU.MOREX.r3.4HG0382370, HORVU.MOREX.r3.4HG0382390, HORVU.MOREX.r3.4HG0382400, HORVU.MOREX.r3.4HG0382410, HORVU.MOREX.r3.2HG0110000

Identifier: PWY-5957
Synonyms: NA biosynthesis
Pathway class: Secondary Metabolite Biosynthesis
Evidence in the reference record: experimental
References: PMID 14690510

Summary (from the reference record of this pathway):
L-nicotianamine (NA) is ubiquitous throughout the plant kingdom acting as general chelator and is implicated in the maintenance of Fe homeostasis. Several studies have shown that L-nicotianamine is involved in long distance transport of metal ions and is directly associated with the regulation of metal transfer within cells [PMID 12782722]. L-nicotianamine is present in all plant organs but is never secreted out. Thus, NA has a physiological role in iron-trafficking internally [PMID 10069850]. Studies with transgenic Nicotiana tabacum plants have shown that L-nicotianamine affects flower morphogenesis at very low concentrations, normal flower development requires higher NA concentrations. L-nicotianamine and iron are required for normal flower development [PMID 12782722].
